# Arginine and proline metabolism - Bacillus smithii
KEGG pathway bsm00330
Organism: Bacillus smithii (Prokaryotes > Bacteria > Bacilli > Bacillus)
Projected from a reference pathway through KEGG orthologs, so not all of it need apply to this organism.
Class: Metabolism > Amino acid metabolism

## Polyamine biosynthesis, arginine => agmatine => putrescine => spermidine (module M00133, complete in this genome)
1) L-Arginine => Agmatine. L-Arginine <=> Agmatine + CO2 (R00566, EC 4.1.1.19). Catalysed by arginine decarboxylase: BSM4216_1421.
2) Agmatine => Putrescine. Agmatine + H2O <=> Putrescine + Urea (R01157, EC 3.5.3.11). Catalysed by agmatinase: BSM4216_3190, BSM4216_3713.
3) New starting compound: S-Adenosyl-L-methionine => S-Adenosylmethioninamine. S-Adenosyl-L-methionine + H+ <=> S-Adenosylmethioninamine + CO2 (R00178, EC 4.1.1.50). Catalysed by S-adenosylmethionine decarboxylase: BSM4216_2840.
4) S-Adenosylmethioninamine + Putrescine => Spermidine. S-Adenosylmethioninamine + Putrescine <=> 5'-Methylthioadenosine + Spermidine (R01920, EC 2.5.1.16). Catalysed by spermidine synthase: BSM4216_3714, BSM4216_3740.

## Proline biosynthesis, glutamate => proline (module M00015, complete in this genome)
1) L-Glutamate => L-Glutamyl 5-phosphate. ATP + L-Glutamate <=> ADP + L-Glutamyl 5-phosphate (R00239, EC 2.7.2.11). Catalysed by glutamate 5-kinase: BSM4216_1959.
2) L-Glutamyl 5-phosphate => L-Glutamate 5-semialdehyde. L-Glutamate 5-semialdehyde + Orthophosphate + NADP+ <=> L-Glutamyl 5-phosphate + NADPH + H+ (R03313, EC 1.2.1.41). Catalysed by glutamate-5-semialdehyde dehydrogenase: BSM4216_1958.
3) L-Glutamate 5-semialdehyde <=> (S)-1-Pyrroline-5-carboxylate. L-Glutamate 5-semialdehyde <=> (S)-1-Pyrroline-5-carboxylate + H2O (R03314). Non-enzymatic.
4) (S)-1-Pyrroline-5-carboxylate <=> L-Proline. L-Proline + NADP+ <=> (S)-1-Pyrroline-5-carboxylate + NADPH + H+ (R01251, EC 1.5.1.2). Catalysed by pyrroline-5-carboxylate reductase: BSM4216_2448.

## Proline degradation, proline => glutamate (module M00970, complete in this genome)
1) L-Proline => (S)-1-Pyrroline-5-carboxylate. L-Proline + Quinone <=> (S)-1-Pyrroline-5-carboxylate + Hydroquinone (R01253, EC 1.5.5.2). Catalysed by proline dehydrogenase: BSM4216_3127.
2) (S)-1-Pyrroline-5-carboxylate <=> L-Glutamate 5-semialdehyde. L-Glutamate 5-semialdehyde <=> (S)-1-Pyrroline-5-carboxylate + H2O (R03314). Non-enzymatic.
3) L-Glutamate 5-semialdehyde => L-Glutamate. L-Glutamate 5-semialdehyde + NADP+ + H2O <=> L-Glutamate + NADPH + H+ (R13148, EC 1.2.1.88). Catalysed by 1-pyrroline-5-carboxylate dehydrogenase: BSM4216_3042.

## Further reactions
- N4-Acetylaminobutanal => 4-Acetamidobutanoate. N4-Acetylaminobutanal + NAD+ + H2O <=> 4-Acetamidobutanoate + NADH + H+ (R05050, EC 1.2.1.3). Catalysed by aldehyde dehydrogenase (NAD+): BSM4216_1665.
- (S)-1-Pyrroline-5-carboxylate <=> L-Proline. L-Proline + NAD+ <=> (S)-1-Pyrroline-5-carboxylate + NADH + H+ (R01248, EC 1.5.1.2). Catalysed by pyrroline-5-carboxylate reductase: BSM4216_2448.
- 4-Guanidinobutanamide => 4-Guanidinobutanoate. 4-Guanidinobutanamide + H2O <=> 4-Guanidinobutanoate + Ammonia (R03180, EC 3.5.1.4). Catalysed by amidase: BSM4216_2351.
- 4-Aminobutyraldehyde => 4-Aminobutanoate. 4-Aminobutyraldehyde + NADP+ + H2O <=> 4-Aminobutanoate + NADPH + H+ (R01986, EC 1.2.1.3). Catalysed by aldehyde dehydrogenase (NAD+): BSM4216_1665.
- 4-Aminobutyraldehyde => 4-Aminobutanoate. 4-Aminobutyraldehyde + NAD+ + H2O <=> 4-Aminobutanoate + NADH + H+ (R02549, EC 1.2.1.3). Catalysed by aldehyde dehydrogenase (NAD+): BSM4216_1665.
- Putrescine => 4-Aminobutyraldehyde. Putrescine + 2-Oxoglutarate <=> 4-Aminobutyraldehyde + L-Glutamate (R01155, EC 2.6.1.82). Catalysed by putrescine aminotransferase: BSM4216_3187.
- L-Glutamate 5-semialdehyde => L-Glutamate. L-Glutamate 5-semialdehyde + NAD+ + H2O <=> L-Glutamate + NADH + H+ (R00245, EC 1.2.1.88). Catalysed by 1-pyrroline-5-carboxylate dehydrogenase: BSM4216_3042.
- (S)-1-Pyrroline-5-carboxylate => L-Glutamate. (S)-1-Pyrroline-5-carboxylate + NAD+ + 2 H2O <=> L-Glutamate + NADH + H+ (R00707, EC 1.2.1.88). Catalysed by 1-pyrroline-5-carboxylate dehydrogenase: BSM4216_3042.
- L-1-Pyrroline-3-hydroxy-5-carboxylate => Hydroxyproline. Hydroxyproline + NAD+ <=> L-1-Pyrroline-3-hydroxy-5-carboxylate + NADH + H+ (R03291, EC 1.5.1.2). Catalysed by pyrroline-5-carboxylate reductase: BSM4216_2448.
- L-1-Pyrroline-3-hydroxy-5-carboxylate => Hydroxyproline. Hydroxyproline + NADP+ <=> L-1-Pyrroline-3-hydroxy-5-carboxylate + NADPH + H+ (R03293, EC 1.5.1.2). Catalysed by pyrroline-5-carboxylate reductase: BSM4216_2448.
- L-4-Hydroxyglutamate semialdehyde => L-erythro-4-Hydroxyglutamate. L-erythro-4-Hydroxyglutamate + NADH + H+ <=> L-4-Hydroxyglutamate semialdehyde + NAD+ + H2O (R05051, EC 1.2.1.88). Catalysed by 1-pyrroline-5-carboxylate dehydrogenase: BSM4216_3042.
- L-erythro-4-Hydroxyglutamate => (4R)-4-Hydroxy-2-oxoglutarate. D-Aspartate + (4R)-4-Hydroxy-2-oxoglutarate <=> Oxaloacetate + L-erythro-4-Hydroxyglutamate (R05053, EC 2.6.1.21). Catalysed by D-alanine transaminase: BSM4216_2941.
- L-1-Pyrroline-3-hydroxy-5-carboxylate => L-erythro-4-Hydroxyglutamate. L-1-Pyrroline-3-hydroxy-5-carboxylate + NAD+ + 2 H2O <=> L-erythro-4-Hydroxyglutamate + NADH + H+ (R04444, EC 1.2.1.88). Catalysed by 1-pyrroline-5-carboxylate dehydrogenase: BSM4216_3042.
- L-1-Pyrroline-3-hydroxy-5-carboxylate => L-erythro-4-Hydroxyglutamate. L-1-Pyrroline-3-hydroxy-5-carboxylate + NADP+ + 2 H2O <=> L-erythro-4-Hydroxyglutamate + NADPH + H+ (R04445, EC 1.2.1.88). Catalysed by 1-pyrroline-5-carboxylate dehydrogenase: BSM4216_3042.

## Modules complete in this genome
- Polyamine biosynthesis, arginine => agmatine => putrescine => spermidine (M00133)
- Proline biosynthesis, glutamate => proline (M00015)
- Proline degradation, proline => glutamate (M00970)
